One subsystem of EMBL GEMs Chromobacterium violaceum ATCC 12472, a genome-scale metabolic model of Chromobacterium violaceum ATCC 12472: 12 reactions and 16 genes.
The model file names no subsystems; reactions are grouped by the subsystem or pathway that their identifiers have in BiGG, VMH, KEGG or MetaCyc, so a group may be only a fragment of its pathway.

- Coenzyme A + S Succinyldihydrolipoamide => Succinyl-CoA + Dihydrolipoamide in the cytosol. Oxoglutarate dehydrogenase (dihydrolipoamide S-succinyltransferase) (EC 2.3.1.61), encoded by odhB.
- ATP + Coenzyme A + Succinate <=> ADP + Phosphate + Succinyl-CoA in the cytosol. Succinyl-CoA synthetase (ADP-forming) (EC 6.2.1.5), encoded by sucC and sucD.
- Fumarate + Menaquinol 8 => Menaquinone 8 + Succinate in the cytosol. Fumarate reductase, encoded by frdD and CV_RS16605 and CV_RS16610 and frdA.
- 2-Demethylmenaquinol 8 + Fumarate => 2-Demethylmenaquinone 8 + Succinate in the cytosol. Fumarate reductase (EC 1.3.99.1), encoded by frdD and CV_RS16605 and CV_RS16610 and frdA.
- Fumarate + H2O <=> L-Malate in the cytosol. Fumarase (EC 4.2.1.2), encoded by fumC or CV_RS17135.
- L-Malate + Nicotinamide adenine dinucleotide <=> H+ + Nicotinamide adenine dinucleotide - reduced + Oxaloacetate in the cytosol. Malate dehydrogenase (EC 1.1.1.37), encoded by CV_RS05205.
- Acetyl-CoA + H2O + Oxaloacetate => Citrate + Coenzyme A + H+ in the cytosol. Citrate synthase (EC 2.3.3.3), encoded by WP_043595558.1.
- Citrate <=> Isocitrate in the cytosol. Aconitase (EC 4.2.1.3), encoded by acnA or acnB.
- Cis-Aconitate + H2O <=> Isocitrate in the cytosol. Aconitase (half-reaction B, Isocitrate hydro-lyase) (EC 4.2.1.3), encoded by acnA or acnB.
- Isocitrate + Nicotinamide adenine dinucleotide phosphate <=> 2-Oxoglutarate + CO2 + Nicotinamide adenine dinucleotide phosphate - reduced in the cytosol. Isocitrate dehydrogenase (NADP) (EC 1.1.1.42), encoded by CV_RS18130.
- 2-Oxoglutarate + Coenzyme A + Nicotinamide adenine dinucleotide => CO2 + Nicotinamide adenine dinucleotide - reduced + Succinyl-CoA in the cytosol. 2-Oxogluterate dehydrogenase (EC 2.3.1.61), encoded by (lpdA and CV_RS05245 and odhB) or (CV_RS05245 and odhB and lpdA).
- Citrate <=> Cis-Aconitate + H2O in the cytosol. Aconitase (half-reaction A, Citrate hydro-lyase) (EC 4.2.1.3), encoded by acnA or acnB.

Genes: acnA, acnB, odhB, lpdA, CV_RS05245, WP_043595558.1, frdD, CV_RS16605, CV_RS16610, frdA, fumC, CV_RS17135, CV_RS18130, CV_RS05205, sucC, sucD

Subsystem: Citric Acid Cycle